A KEGG organism pathway
Organism: Colobus angolensis palliatus (Angola colobus) (Eukaryotes > Animals > Mammals > Primates)
Genes are placed on KEGG's reference pathway by orthology. The organism may not use every step.

## Interactions and regulation (reference wiring, genes placed by orthology)
* TGFB1/TGFB2/TGFB3 activates the complex of TGFBR1 + TGFBR2.
* TGFBR1 activates SMAD3 by phosphorylation.
* SMAD3 changes state to SMAD3.
* SMAD3 induces expression of CDKN1A.
* MAPK8/MAPK10/MAPK9 activates SMAD3 by phosphorylation.
* SMAD3 induces expression of MYC.
* EGR2/EGR3 induces expression of FASLG.
* EGR2/EGR3 binds CREBBP/EP300.
* NFKB1 inhibits NFKB1/RELA.
* NFKB1/RELA induces expression of MMP9 and BCL2.
* NFKB1/RELA dissociates from NFKBIA.
* FASLG activates FAS.
* FAS activates FADD.
* FADD activates the complex of CASP8 + CASP10.
* The complex of CASP8 + CASP10 activates BID and CASP3.
* PIK3CD group (PIK3CD, PIK3CB, PIK3CA, PIK3R2, PIK3R3, PIK3R1) indirectly activates AKT1/AKT2/AKT3 by phosphorylation.
* AKT1/AKT2/AKT3 activates CHUK/IKBKB/IKBKG by phosphorylation.
* AKT1/AKT2/AKT3 inhibits BAD by phosphorylation.
* CHUK/IKBKB/IKBKG activates NFKBIA.
* 105501186 [CASP12] activates CASP3.
* TP53 induces expression of BAX, FAS and CDKN1A.
* CDKN1A inhibits the complex of CCNE2/CCNE1 + CDK2 and the complex of CDK2 + CCNA1/CCNA2.
* The complex of CCNE2/CCNE1 + CDK2 activates RB1.
* RB1 dissociates from E2F1/E2F2/E2F3.
* BCL2 inhibits BAX.
* APAF1 activates CASP9.
* APAF1 binds 105509147 [CYC] group (105509147 [CYC], 105509351 [CYC], 105516629 [CYC], 105521896 [CYC]).
* CASP9 activates CASP3.
* BIRC5 inhibits CASP9 and CASP3.
* ATP6AP1 binds PRKCA/PRKCB/PRKCG.
* CCNE2/CCNE1 dissociates from RB1.
* JAK1 group (JAK1, JAK2, JAK3, TYK2) activates STAT1 group (STAT1, STAT2, STAT4, STAT5A, STAT6, 105503146 [STAT5B]) and STAT3 by phosphorylation.
* MAPK8/MAPK10/MAPK9 activates JUN and SMAD4.
* NFATC1 group (NFATC1, NFATC2, NFATC3, NFATC4) induces expression of TNF.
* Calcium cation activates PTK2B.
* PTK2B activates SRC.
* SRC activates GRB2.
* GRB2 activates SOS1/SOS2.
* SOS1/SOS2 activates HRAS group (HRAS, KRAS, NRAS, 105504520 [NRAS]).
* HRAS group activates ARAF/BRAF/RAF1 and MAP3K1.
* ARAF/BRAF/RAF1 activates MAP2K1/MAP2K2 by phosphorylation.
* MAP2K1/MAP2K2 activates MAPK3/MAPK1 by phosphorylation.
* MAPK3/MAPK1 indirectly activates CREB1 group (CREB1, CREB3L4, CREB3L2, CREB3L3, CREB3, CREB3L1, ATF2, ATF4, CREB5, ATF6B) by phosphorylation.
* PRKCA/PRKCB/PRKCG activates ARAF/BRAF/RAF1.
* NFKBIA dissociates from NFKB1/RELA.
* The complex of CREB1 group + ATF2 induces expression of CXCL8 and PCNA.
* JUN/FOS induces expression of MMP9.
* 105524473 [TLR2] activates the complex of MYD88 + TIRAP.
* The complex of MYD88 + TIRAP activates the complex of IRAK1 + IRAK4.
* The complex of IRAK1 + IRAK4 activates TIRAP.
* NFKB1/RELA induces expression of TNF and IL6.
* IRAK4 activates TLR4 and TRAF6.
* TLR4 activates 105527368 [TIRP].
* 105527368 [TIRP] activates TICAM1.
* TICAM1 activates TRAF3.
* TRAF3 activates TBK1.
* TRAF6 activates TAB1.
* TLR3 activates TICAM1.
* MAP3K7 activates CHUK/IKBKB/IKBKG, MAP2K1/MAP2K2, MAP2K3/MAP2K6 and MAP2K4/MAP2K7 by phosphorylation.
* CHUK/IKBKB/IKBKG phosphorylates NFKBIA.
* MAP2K3/MAP2K6 activates MAPK11 group (MAPK11, MAPK12, MAPK14, MAPK13) by phosphorylation.
* MAPK11 group activates MAPK8 group (MAPK8, MAPK10, MAPK9, JUN).
* MAP2K1/MAP2K2 activates MAPK11 group and MAPK8/MAPK10/MAPK9 by phosphorylation.
* MAPK8/MAPK10/MAPK9 activates SRC.
* MAPK8/MAPK10/MAPK9 activates MAPK8 group by phosphorylation.
* IFNA8 group (IFNA8, IFNA2, IFNA14, 105503436 [IFNA], 105503440 [IFNA], 105503441 [IFNA], 105503442 [IFNA], 105503445 [IFNA], 105503446 [IFNA], 105503447 [IFNA], 105503449 [IFNA]) activates IFNAR1.
* IFNAR1 indirectly activates the complex of STAT1 + STAT2 by phosphorylation.
* The complex of STAT1 + STAT2 induces expression of MYD88.
* RIGI activates MAVS.
* MAVS activates TRAF3.
* IFIH1 activates MAVS.
* The complex of TBK1 + IKBKE activates IRF3/IRF7 by phosphorylation.
* IRF3/IRF7 induces expression of IFNA8 group and IFNB1.

## Genes
* PIK3CD (105507333): phosphatidylinositol 4,5-bisphosphate 3-kinase catalytic subunit delta isoform [K00922; EC 2.7.1.153]
* PIK3CB (105523405): phosphatidylinositol 4,5-bisphosphate 3-kinase catalytic subunit beta isoform [K00922; EC 2.7.1.153]
* PIK3CA (105523708): phosphatidylinositol 4,5-bisphosphate 3-kinase catalytic subunit alpha isoform [K00922; EC 2.7.1.153]
* MMP9 (105502407): matrix metalloproteinase-9 [K01403; EC 3.4.24.35]
* APAF1 (105506411): apoptotic protease-activating factor 1 isoform X1 [K02084]
* BAD (105512212): bcl2-associated agonist of cell death [K02158]
* BAX (105514789): apoptosis regulator BAX isoform X1 [K02159]
* BCL2 (105520028): apoptosis regulator Bcl-2 [K02161]
* CASP3 (105524344): caspase-3 [K02187; EC 3.4.22.56]
* CDK2 (105500566): cyclin-dependent kinase 2 isoform X1 [K02206; EC 2.7.11.22]
* FADD (105512314): FAS-associated death domain protein [K02373]
* NFKB1 (105512675): nuclear factor NF-kappa-B p105 subunit [K02580]
* PIK3R2 (105500411): phosphatidylinositol 3-kinase regulatory subunit beta [K02649]
* PIK3R3 (105515019): phosphatidylinositol 3-kinase regulatory subunit gamma isoform X1 [K02649]
* PIK3R1 (105524169): phosphatidylinositol 3-kinase regulatory subunit alpha isoform X1 [K02649]
* PRKCA (105503488): protein kinase C alpha type [K02677; EC 2.7.11.13]
* HRAS (105503192): GTPase HRas isoform X1 [K02833]
* SOS1 (105507449): son of sevenless homolog 1 [K03099]
* SOS2 (105522392): son of sevenless homolog 2 isoform X1 [K03099]
* TNF (105513728): tumor necrosis factor [K03156]
* TRAF3 (105518439): TNF receptor-associated factor 3 isoform X1 [K03174]
* TRAF6 (105510802): TNF receptor-associated factor 6 [K03175; EC 2.3.2.27]
* ATP6AP1 (105521644): V-type proton ATPase subunit S1 [K03662]
* GRB2 (105513930): growth factor receptor-bound protein 2 [K04364]
* BRAF (105511179): serine/threonine-protein kinase B-raf [K04365; EC 2.7.11.1]
* RAF1 (105519101): RAF proto-oncogene serine/threonine-protein kinase isoform X1 [K04366; EC 2.7.11.1]
* MAP2K1 (105510526): dual specificity mitogen-activated protein kinase kinase 1 [K04368; EC 2.7.12.2]
* MAP2K2 (105512832): dual specificity mitogen-activated protein kinase kinase 2 [K04369; EC 2.7.12.2]
* MAPK3 (105505634): mitogen-activated protein kinase 3 isoform X1 [K04371; EC 2.7.11.24]
* MAPK1 (105515489): mitogen-activated protein kinase 1 [K04371; EC 2.7.11.24]
* ATF4 (105527761): cyclic AMP-dependent transcription factor ATF-4 isoform X1 [K04374]
* ELK1 (105509476): ETS domain-containing protein Elk-1 isoform X1 [K04375]
* MYC (105509076): myc proto-oncogene protein [K04377]
* FOS (105517139): proto-oncogene c-Fos isoform X1 [K04379]
* TGFBR2 (105525773): TGF-beta receptor type-2 isoform X1 [K04388; EC 2.7.11.30]
* FASLG (105526354): tumor necrosis factor ligand superfamily member 6 isoform X1 [K04389]
* FAS (105515921): tumor necrosis factor receptor superfamily member 6 isoform X1 [K04390]
* CASP8 (105517408): caspase-8 isoform X1 [K04398; EC 3.4.22.61]
* CASP9 (105510236): caspase-9 isoform X1 [K04399; EC 3.4.22.62]
* CASP10 (105517471): caspase-10 [K04400; EC 3.4.22.63]
* TAB1 (105527764): TGF-beta-activated kinase 1 and MAP3K7-binding protein 1 isoform X1 [K04403]
* TAB2 (105515555): TGF-beta-activated kinase 1 and MAP3K7-binding protein 2 [K04404]
* MAP3K1 (105512468): mitogen-activated protein kinase kinase kinase 1 [K04416; EC 2.7.11.25]
* MAP3K7 (105511739): mitogen-activated protein kinase kinase kinase 7 isoform X1 [K04427; EC 2.7.11.25]
* MAP2K4 (105505414): dual specificity mitogen-activated protein kinase kinase 4 isoform X1 [K04430; EC 2.7.12.2]
* MAP2K7 (105512966): dual specificity mitogen-activated protein kinase kinase 7 [K04431; EC 2.7.12.2]
* MAP2K3 (105526517): dual specificity mitogen-activated protein kinase kinase 3 isoform X1 [K04432; EC 2.7.12.2]
* MAP2K6 (105505905): dual specificity mitogen-activated protein kinase kinase 6 [K04433; EC 2.7.12.2]
* MAPK8 (105517705): mitogen-activated protein kinase 8 [K04440; EC 2.7.11.24]
* MAPK10 (105518701): mitogen-activated protein kinase 10 isoform X1 [K04440; EC 2.7.11.24]
* MAPK9 (105519528): mitogen-activated protein kinase 9 isoform X1 [K04440; EC 2.7.11.24]
* MAPK11 (105511987): mitogen-activated protein kinase 11 [K04441; EC 2.7.11.24]
* MAPK12 (105512012): mitogen-activated protein kinase 12 [K04441; EC 2.7.11.24]
* MAPK14 (105514175): mitogen-activated protein kinase 14 isoform X1 [K04441; EC 2.7.11.24]
* MAPK13 (105514260): mitogen-activated protein kinase 13 [K04441; EC 2.7.11.24]
* NFATC1 (105506313): nuclear factor of activated T-cells, cytoplasmic 1 [K04446]
* JAK2 (105508462): tyrosine-protein kinase JAK2 isoform X1 [K04447; EC 2.7.10.2]
* JUN (105511418): transcription factor AP-1 [K04448]
* ATF2 (105513158): cyclic AMP-dependent transcription factor ATF-2 isoform X1 [K04450]
* TP53 (105523626): cellular tumor antigen p53 isoform X1 [K04451]
* AKT1 (105518411): RAC-alpha serine/threonine-protein kinase isoform X1 [K04456; EC 2.7.11.1]
* AKT2 (105519178): RAC-beta serine/threonine-protein kinase [K04456; EC 2.7.11.1]
* AKT3 (105521497): RAC-gamma serine/threonine-protein kinase isoform X1 [K04456; EC 2.7.11.1]
* CHUK (105507149): inhibitor of nuclear factor kappa-B kinase subunit alpha [K04467; EC 2.7.11.10]
* CREBBP (105517600): CREB-binding protein [K04498; EC 2.3.1.48]
* EP300 (105527738): LOW QUALITY PROTEIN: histone acetyltransferase p300 [K04498; EC 2.3.1.48]
* SMAD4 (105502346): mothers against decapentaplegic homolog 4 [K04501]
* TGFBR1 (105509956): TGF-beta receptor type-1 [K04674; EC 2.7.11.30]
* STAT3 (105503009): signal transducer and activator of transcription 3 [K04692]
* BID (105514348): BH3-interacting domain death agonist [K04726]
* MYD88 (105519819): myeloid differentiation primary response protein MyD88 isoform X1 [K04729]
* IRAK1 (105521650): interleukin-1 receptor-associated kinase 1 [K04730; EC 2.7.11.1]
* IRAK4 (105507588): interleukin-1 receptor-associated kinase 4 [K04733; EC 2.7.11.1]
* NFKBIA (105500419): NF-kappa-B inhibitor alpha [K04734]
* RELA (105512156): transcription factor p65 [K04735]
* 105501186: LOW QUALITY PROTEIN: inactive caspase-12-like [K04741; EC 3.4.22.-]
* PCNA (105511022): proliferating cell nuclear antigen [K04802]
* IFNAR1 (105524762): interferon alpha/beta receptor 1 [K05130]
* TLR3 (105524325): toll-like receptor 3 [K05401]
* TIRAP (105506482): toll-interleukin 1 receptor (TIR) domain-containing adaptor protein [K05403]
* IL6 (105513330): interleukin-6 isoform X1 [K05405]
* 105527368: TRIF-related adaptor molecule [K05409]
* TBK1 (105502730): serine/threonine-protein kinase TBK1 [K05410; EC 2.7.11.10]
* IRF3 (105514764): interferon regulatory factor 3 isoform X1 [K05411]
* 105503436: interferon alpha-1/13 [K05414]
* IFNA8 (105503438): interferon alpha-8 [K05414]
* IFNA2 (105503439): interferon alpha-2 [K05414]
* 105503440: interferon alpha-1/13-like [K05414]
* 105503441: interferon alpha-1/13-like [K05414]
* 105503442: interferon alpha-6 [K05414]
* IFNA14 (105503444): interferon alpha-14 [K05414]
* 105503445: interferon alpha-4 [K05414]
* 105503446: interferon alpha-4-like [K05414]
* 105503447: interferon alpha-17-like [K05414]
* 105503449: interferon alpha-10 [K05414]
* IFNB1 (105503452): interferon beta [K05415]
* SRC (105502517): proto-oncogene tyrosine-protein kinase Src [K05704; EC 2.7.10.2]
* TICAM1 (105512851): TIR domain-containing adapter molecule 1 [K05842]
* CREB1 (105517357): cyclic AMP-responsive element-binding protein 1 isoform X1 [K05870]
* PTK2B (105513663): protein-tyrosine kinase 2-beta isoform X1 [K05871; EC 2.7.10.2]
* HSPG2 (105506045): basement membrane-specific heparan sulfate proteoglycan core protein [K06255]
* RB1 (105510064): retinoblastoma-associated protein [K06618]
* E2F3 (105526691): transcription factor E2F3 [K06620]
* CDKN1A (105514162): cyclin-dependent kinase inhibitor 1 isoform X1 [K06625]
* CCNE2 (105508203): G1/S-specific cyclin-E2 isoform X1 [K06626]
* CCNE1 (105516826): G1/S-specific cyclin-E1 isoform X1 [K06626]
* CCNA1 (105512542): cyclin-A1 isoform X1 [K06627]
* CCNA2 (105516411): cyclin-A2 [K06627]
* IKBKB (105525125): inhibitor of nuclear factor kappa-B kinase subunit beta isoform X1 [K07209; EC 2.7.11.10]
* IKBKG (105527033): NF-kappa-B essential modulator [K07210]
* IKBKE (105509453): inhibitor of nuclear factor kappa-B kinase subunit epsilon [K07211; EC 2.7.11.10]
* KRAS (105515217): GTPase KRas isoform X1 [K07827]
* 105504520: GTPase NRas [K07828]
* NRAS (105505387): GTPase NRas [K07828]
* BIRC5 (105521103): baculoviral IAP repeat-containing protein 5 isoform X1 [K08731]
* 105509147: cytochrome c-like [K08738]
* 105509351: cytochrome c [K08738]
* 105516629: cytochrome c-like [K08738]
* 105521896: cytochrome c-like [K08738]
* ARAF (105509473): serine/threonine-protein kinase A-Raf [K08845; EC 2.7.11.1]
* CREB5 (105509398): cyclic AMP-responsive element-binding protein 5 isoform X1 [K09047]
* CREB3L4 (105501991): cyclic AMP-responsive element-binding protein 3-like protein 4 isoform X1 [K09048]
* CREB3L2 (105511389): cyclic AMP-responsive element-binding protein 3-like protein 2 [K09048]
* CREB3L3 (105512935): cyclic AMP-responsive element-binding protein 3-like protein 3 [K09048]
* CREB3 (105517772): cyclic AMP-responsive element-binding protein 3 [K09048]
* CREB3L1 (105527110): cyclic AMP-responsive element-binding protein 3-like protein 1 [K09048]
* ATF6B (105513814): cyclic AMP-dependent transcription factor ATF-6 beta [K09049]
* E2F2 (105514294): transcription factor E2F2 [K09389]
* IRF7 (105503197): interferon regulatory factor 7 isoform X1 [K09447]
* CXCL8 (105501285): interleukin-8 [K10030]
* DDB2 (105527128): DNA damage-binding protein 2 isoform X1 [K10140]
* 105524473: toll-like receptor 2 [K10159]
* TLR4 (105517525): toll-like receptor 4 isoform X1 [K10160]
* DDB1 (105512302): DNA damage-binding protein 1 [K10610]
* JAK1 (105510845): tyrosine-protein kinase JAK1 [K11217; EC 2.7.10.2]
* JAK3 (105500328): tyrosine-protein kinase JAK3 [K11218; EC 2.7.10.2]
* TYK2 (105520874): non-receptor tyrosine-protein kinase TYK2 isoform X1 [K11219; EC 2.7.10.2]
* STAT1 (105507777): signal transducer and activator of transcription 1-alpha/beta isoform X1 [K11220]
* STAT2 (105500610): signal transducer and activator of transcription 2 [K11221]
* STAT4 (105507775): signal transducer and activator of transcription 4 [K11222]
* STAT5A (105503010): signal transducer and activator of transcription 5A [K11223]
* 105503146: signal transducer and activator of transcription 5B [K11224]
* STAT6 (105500517): signal transducer and activator of transcription 6 [K11225]
* DDX3X (105512081): ATP-dependent RNA helicase DDX3X isoform X1 [K11594; EC 5.6.2.7]
* EGR2 (105513254): early growth response protein 2 [K12496]
* EGR3 (105510190): early growth response protein 3 [K12497]
* RIGI (105516444): probable ATP-dependent RNA helicase DDX58 [K12646; EC 5.6.2.6]
* IFIH1 (105515310): interferon-induced helicase C domain-containing protein 1 [K12647; EC 5.6.2.6]
* MAVS (105512800): mitochondrial antiviral-signaling protein [K12648]
* TGFB1 (105507882): transforming growth factor beta-1 [K13375]
* TGFB2 (105502787): transforming growth factor beta-2 isoform X1 [K13376]
* TGFB3 (105517128): transforming growth factor beta-3 [K13377]
* SLC10A1 (105517222): sodium/bile acid cotransporter [K14341]
* VDAC3 (105525120): voltage-dependent anion-selective channel protein 3 isoform X1 [K15041]
* YWHAB (105502458): 14-3-3 protein beta/alpha [K16197]
* YWHAZ (105504209): 14-3-3 protein zeta/delta isoform X1 [K16197]
* YWHAQ (105525333): 14-3-3 protein theta isoform X1 [K16197]
* NFATC2 (105518380): nuclear factor of activated T-cells, cytoplasmic 2 [K17332]
* NFATC3 (105504622): nuclear factor of activated T-cells, cytoplasmic 3 [K17333]
* NFATC4 (105503713): nuclear factor of activated T-cells, cytoplasmic 4 [K17334]
* E2F1 (105525035): transcription factor E2F1 [K17454]
* PRKCB (105523456): protein kinase C beta type [K19662; EC 2.7.11.13]
* PRKCG (105524211): protein kinase C gamma type isoform X1 [K19663; EC 2.7.11.13]
* SMAD3 (105510522): mothers against decapentaplegic homolog 3 isoform X1 [K23605]

Name of this pathway: Hepatitis B - Colobus angolensis palliatus (Angola colobus)
KEGG pathway cang05161
Class: Human Diseases > Infectious disease: viral

Hepatitis B virus (HBV) is an enveloped virus and contains a partially double-stranded relaxed circular DNA (RC-DNA) genome. After entry into hepatocytes, HBV RC-DNA is transported to the nucleus and converted into a covalently closed circular molecule cccDNA. The cccDNA is the template for transcription of all viral RNAs including the pregenomic RNA (pgRNA), encoding for 7 viral proteins: large, middle, and small envelope proteins (LHBs, MHBs, and SHBs) that form the surface antigen (HBsAg), the core antigen (HBcAg), the e antigen (HBeAg), the HBV polymerase, and the regulatory protein X (HBx). The pgRNA interacts with the viral polymerase protein to initiate the encapsidation into the core particles. Through endoplasmic reticulum, the core particles finish assembling with the envelope proteins and are released. HBV infection leads to a wide spectrum of liver diseases raging from chronic hepatitis, cirrhosis to hepatocellular carcinoma. The mechanism of liver injury is still not clear. However, HBV proteins target host proteins, involved in a variety of functions, thus regulating transcription, cellular signaling cascades, proliferation, differentiation, and apoptosis.
